One subsystem of modelBC (27410/27410-2020-group-project-group-7_vibrio-natriegens), a genome-scale metabolic model of Vibrio natriegens NBRC 15636 = ATCC 14048 = DSM 759: 20 reactions and 21 genes.
The model file names no subsystems; reactions are grouped by the subsystem or pathway that their identifiers have in BiGG, VMH, KEGG or MetaCyc, so a group may be only a fragment of its pathway.

1. 3-hydroxyisobutyryl-CoA hydrolase, EC 3.1.2.4
   H2O + (S)-3-Hydroxyisobutyryl-CoA => CoA + H+ + 3-Hydroxy-2-methylpropanoate  (cytosol)

2. 3-hydroxyisobutyrate dehydrogenase, EC 1.1.1.35
   NAD+ + 3-Hydroxy-2-methylpropanoate => H+ + NADH + (S)-Methylmalonate semialdehyde  (cytosol)
   Genes: WP_014233917.1 or WP_020333790.1

3. Acyl CoA dehydrogenase  isobutyryl CoA, EC 1.3.99.2
   O2 + 2 Isobutyryl-CoA => 2 H2O + 2 2-Methylprop-2-enoyl-CoA  (cytosol)
   Genes: WP_020333787.1

4. Dihydroxy-acid dehydratase (2,3-dihydroxy-3-methylbutanoate), EC 4.2.1.9
   (R)-2,3-Dihydroxy-3-methylbutanoate => 3-Methyl-2-oxobutanoate + H2O  (cytosol)
   Genes: WP_014234613.1 or WP_020333559.1

5. 2-isopropylmalate synthase, EC 2.3.3.13
   3-Methyl-2-oxobutanoate + Acetyl-CoA + H2O => 3-Carboxy-3-hydroxy-4-methylpentanoate + CoA + H+  (cytosol)
   Genes: WP_014230726.1 or WP_020333887.1

6. 2-isopropylmalate hydratase, EC 4.2.1.33
   2-Isopropylmaleate + H2O <=> 3-Carboxy-3-hydroxy-4-methylpentanoate  (cytosol)
   Genes: WP_014230723.1 and WP_014230724.1

7. Valine transaminase, EC 2.6.1.6
   2-Oxoglutarate + L-Valine <=> 3-Methyl-2-oxobutanoate + L-Glutamate  (cytosol)
   Genes: WP_014234314.1

8. Valine-pyruvate aminotransferase, EC 2.6.1.66
   3-Methyl-2-oxobutanoate + L-Alanine => Pyruvate + L-Valine  (cytosol)
   Genes: WP_020333580.1

9. 2-aceto-2-hydroxybutanoate synthase, EC 2.2.1.6
   2-Oxobutanoate + H+ + Pyruvate => (S)-2-Aceto-2-hydroxybutanoate + CO2  (cytosol)
   Genes: WP_014230733.1 or WP_020335198.1 or (WP_014230733.1 and WP_020335849.1) or (WP_014233403.1 and WP_020333557.1)

10. Ketol-acid reductoisomerase (2-Acetolactate), EC 1.1.1.86
   (S)-2-Aceto-2-hydroxybutanoate + H+ + NADPH <=> (R)-2,3-Dihydroxy-3-methylpentanoate + NADP+  (cytosol)
   Genes: WP_020336240.1

11. Dihydroxy-acid dehydratase (2,3-dihydroxy-3-methylpentanoate), EC 4.2.1.9
   (R)-2,3-Dihydroxy-3-methylpentanoate => (S)-3-Methyl-2-oxopentanoate + H2O  (cytosol)
   Genes: WP_014234613.1 or WP_020333559.1

12. Isoleucine transaminase, EC 2.6.1.42
   2-Oxoglutarate + L-Isoleucine <=> (S)-3-Methyl-2-oxopentanoate + L-Glutamate  (cytosol)
   Genes: WP_014234314.1

13. Leucine transaminase, EC 2.6.1.67
   2-Oxoglutarate + L-Leucine <=> 4-Methyl-2-oxopentanoate + L-Glutamate  (cytosol)
   Genes: WP_014234314.1

14. Leucine transaminase (irreversible), EC 2.6.1.67
   4-Methyl-2-oxopentanoate + L-Glutamate => 2-Oxoglutarate + L-Leucine  (cytosol)
   Genes: WP_024372863.1

15. Acetolactate synthase, EC 2.2.1.6
   H+ + 2 Pyruvate => (S)-2-Acetolactate + CO2  (cytosol)
   Genes: WP_014230733.1 or WP_020335198.1 or (WP_014230733.1 and WP_020335849.1) or (WP_014233403.1 and WP_020333557.1)

16. Ketol-acid reductoisomerase (2,3-dihydroxy-3-methylbutanoate), EC 1.1.1.86
   (R)-2,3-Dihydroxy-3-methylbutanoate + NADP+ <=> (S)-2-Acetolactate + H+ + NADPH  (cytosol)
   Genes: WP_020336240.1

17. 3-isopropylmalate dehydrogenase, EC 1.1.1.85
   3-Carboxy-2-hydroxy-4-methylpentanoate + NAD+ => 3-Carboxy-4-methyl-2-oxopentanoate + H+ + NADH  (cytosol)
   Genes: WP_020335844.1

18. 2-Oxo-4-methyl-3-carboxypentanoate decarboxylation, EC 1.1.1.85
   3-Carboxy-4-methyl-2-oxopentanoate + H+ => 4-Methyl-2-oxopentanoate + CO2  (cytosol)
   Genes: WP_020335844.1 (can also be spontaneous)

19. 3-isopropylmalate dehydratase, EC 4.2.1.33
   3-Carboxy-2-hydroxy-4-methylpentanoate <=> 2-Isopropylmaleate + H2O  (cytosol)
   Genes: WP_014230723.1 and WP_014230724.1

20. L-threonine deaminase, EC 4.3.1.19
   L-Threonine => 2-Oxobutanoate + Ammonium  (cytosol)
   Genes: WP_014232352.1 or WP_020333560.1

Subsystem: Valine, leucine, and isoleucine metabolism